A KEGG organism pathway
Organism: Anopheles darlingi (American malaria mosquito) (Eukaryotes > Animals > Insects > Diptera)
Derived from the reference map by orthology, which does not show that the pathway is active here.
Only part of this genome's gene assignments is listed here.

Reactions:
  1,3,7-Trimethyluric acid => 3,6,8-Trimethylallantoin. 1,3,7-Trimethyluric acid + Oxygen + 2 H2O <=> 3,6,8-Trimethylallantoin + CO2 + Hydrogen peroxide (R07981, EC 1.7.3.3). Catalysed by urate oxidase: Uro (125951520).

This pathway is Caffeine metabolism - Anopheles darlingi (American malaria mosquito).
KEGG pathway adar00232
Class: Metabolism > Biosynthesis of other secondary metabolites
